Pathway: Propanoate metabolism - Gymnodraco acuticeps
KEGG pathway gacu00640
Organism: Gymnodraco acuticeps (Eukaryotes > Animals > Fishes > other Teleostei)
Derived from the reference map by orthology, which does not show that the pathway is active here.
Class: Metabolism > Carbohydrate metabolism

[Propanoyl-CoA metabolism, propanoyl-CoA => succinyl-CoA (module M00741, complete in this genome)]
1) Propanoyl-CoA => (S)-Methylmalonyl-CoA. ATP + Propanoyl-CoA + HCO3- <=> ADP + Orthophosphate + (S)-Methylmalonyl-CoA (R01859, EC 6.4.1.3). Catalysed by propionyl-CoA carboxylase alpha subunit: pcca (117550737); propionyl-CoA carboxylase beta subunit: pccb (117558772).
2) (S)-Methylmalonyl-CoA <=> (R)-Methylmalonyl-CoA. (R)-Methylmalonyl-CoA <=> (S)-Methylmalonyl-CoA (R02765, EC 5.1.99.1). Catalysed by methylmalonyl-CoA/ethylmalonyl-CoA epimerase: mcee (117546731).
3) (R)-Methylmalonyl-CoA <=> Succinyl-CoA (R00833, EC 5.4.99.2). Catalysed by methylmalonyl-CoA mutase: mut (117554325).

[Malonate semialdehyde pathway, propanoyl-CoA => acetyl-CoA (module M00013, partly present)]
1) Propanoyl-CoA <=> Propenoyl-CoA. Electron-transferring flavoprotein + Propanoyl-CoA <=> Reduced electron-transferring flavoprotein + Propenoyl-CoA (R04432, EC 1.3.8.1). Catalysed by butyryl-CoA dehydrogenase: acads (117541273). Alternatively: Propanoyl-CoA + Oxygen <=> Propenoyl-CoA + Hydrogen peroxide (R12356, EC 1.3.3.6). Catalysed by acyl-CoA oxidase: acox1 (117537963), acox3 (117556564).
2) Propenoyl-CoA <=> 3-Hydroxypropionyl-CoA. 3-Hydroxypropionyl-CoA <=> Propenoyl-CoA + H2O (R03045, EC 4.2.1.17). Catalysed by enoyl-CoA hydratase: echs1 (117536796); enoyl-CoA hydratase / 3-hydroxyacyl-CoA dehydrogenase / 3,2-trans-enoyl-CoA isomerase: ehhadh (117556838); enoyl-CoA hydratase / long-chain 3-hydroxyacyl-CoA dehydrogenase: hadhab (117558842).
3) 3-Hydroxypropionyl-CoA => 3-Hydroxypropanoate. 3-Hydroxypropanoate + CoA <=> 3-Hydroxypropionyl-CoA + H2O (R03158, EC 3.1.2.4). Catalysed by 3-hydroxyisobutyryl-CoA hydrolase: hibch (117549530).
4) 3-Hydroxypropanoate <=> 3-Oxopropanoate. Reaction R01608. No gene is listed for this step.
5) 3-Oxopropanoate => Acetyl-CoA. 3-Oxopropanoate + CoA + NAD+ <=> Acetyl-CoA + CO2 + NADH + H+ (R00705, EC 1.2.1.18, 1.2.1.27). Catalysed by malonate-semialdehyde dehydrogenase (acetylating) / methylmalonate-semialdehyde dehydrogenase: aldh6a1 (117550022), 117554192. Alternatively: 3-Oxopropanoate + CoA + NADP+ <=> Acetyl-CoA + CO2 + NADPH + H+ (R00706, EC 1.2.1.18). Catalysed by malonate-semialdehyde dehydrogenase (acetylating) / methylmalonate-semialdehyde dehydrogenase: aldh6a1, 117554192.

[Further reactions]
  Propanoyl-CoA <=> Propionyladenylate. Propionyladenylate + CoA <=> AMP + Propanoyl-CoA (R00926, EC 6.2.1.1, 6.2.1.17). Catalysed by acetyl-CoA synthetase: acss1 (117533785), acss2l (117540866), 117551921; propionyl-CoA synthetase: acss3 (117552524).
  Propionyladenylate <=> Propanoate. ATP + Propanoate <=> Diphosphate + Propionyladenylate (R01354, EC 6.2.1.1, 6.2.1.17). Catalysed by acetyl-CoA synthetase: acss1, acss2l, 117551921; propionyl-CoA synthetase: acss3.
  Thiamin diphosphate + 2-Oxobutanoate => 2-(alpha-Hydroxypropyl)thiamine diphosphate. 2-Oxobutanoate + Thiamin diphosphate <=> 2-(alpha-Hydroxypropyl)thiamine diphosphate + CO2 (R10996, EC 1.2.4.4). Catalysed by 2-oxoisovalerate dehydrogenase E1 component subunit alpha: bckdha (117550602); 2-oxoisovalerate dehydrogenase E1 component subunit beta: bckdhb (117554882).
  2-(alpha-Hydroxypropyl)thiamine diphosphate + Enzyme N6-(lipoyl)lysine <=> Enzyme N6-(S-propyldihydrolipoyl)lysine + Thiamin diphosphate (R10997, EC 1.2.4.4). Catalysed by 2-oxoisovalerate dehydrogenase E1 component subunit alpha: bckdha; 2-oxoisovalerate dehydrogenase E1 component subunit beta: bckdhb.
  Enzyme N6-(S-propyldihydrolipoyl)lysine => Enzyme N6-(dihydrolipoyl)lysine + Propanoyl-CoA. Propanoyl-CoA + Enzyme N6-(dihydrolipoyl)lysine <=> CoA + Enzyme N6-(S-propyldihydrolipoyl)lysine (R10998, EC 2.3.1.168). Catalysed by 2-oxoisovalerate dehydrogenase E2 component (dihydrolipoyl transacylase): dbt (117549095).
  Enzyme N6-(dihydrolipoyl)lysine => Enzyme N6-(lipoyl)lysine. Enzyme N6-(dihydrolipoyl)lysine + NAD+ <=> Enzyme N6-(lipoyl)lysine + NADH + H+ (R07618, EC 1.8.1.4). Catalysed by dihydrolipoyl dehydrogenase: dldh (117556575).
  beta-Alanine <=> 3-Oxopropanoate. beta-Alanine + 2-Oxoglutarate <=> 3-Oxopropanoate + L-Glutamate (R00908, EC 2.6.1.19). Catalysed by 4-aminobutyrate aminotransferase / (S)-3-amino-2-methylpropionate transaminase: abat (117551486).
  Acetyl-CoA => Malonyl-CoA. ATP + Acetyl-CoA + HCO3- <=> ADP + Orthophosphate + Malonyl-CoA (R00742, EC 6.4.1.2). Catalysed by acetyl-CoA carboxylase / biotin carboxylase 2: acacb (117535765); acetyl-CoA carboxylase / biotin carboxylase 1: 117553010.
  Malonyl-CoA => Acetyl-CoA. Malonyl-CoA <=> Acetyl-CoA + CO2 (R00233, EC 4.1.1.9). Catalysed by malonyl-CoA decarboxylase: mlycd (117561848).
  (S)-Methylmalonyl-CoA => Propanoyl-CoA. (S)-Methylmalonyl-CoA <=> Propanoyl-CoA + CO2 (R00923, EC 4.1.1.-). Catalysed by ethylmalonyl-CoA/methylmalonyl-CoA decarboxylase: echdc1 (117537438).
  (S)-Methylmalonate semialdehyde => Propanoyl-CoA. (S)-Methylmalonate semialdehyde + CoA + NAD+ <=> Propanoyl-CoA + CO2 + NADH + H+ (R00935, EC 1.2.1.27). Catalysed by malonate-semialdehyde dehydrogenase (acetylating) / methylmalonate-semialdehyde dehydrogenase: aldh6a1, 117554192.
  Succinate <=> Succinyl-CoA. GTP + Succinate + CoA <=> GDP + Orthophosphate + Succinyl-CoA (R00432, EC 6.2.1.4). Catalysed by succinyl-CoA synthetase alpha subunit: suclg1 (117546276); succinyl-CoA synthetase beta subunit: suclg2 (117543734).
  2-Hydroxybutanoic acid <=> 2-Oxobutanoate. 2-Hydroxybutanoic acid + NAD+ <=> 2-Oxobutanoate + NADH + H+ (R01000, EC 1.1.1.27). Catalysed by L-lactate dehydrogenase: ldha (117545894), ldhba (117547162), ldhbb (117547891).

[Compounds on the reference map, across all species]
Acetyl-CoA; Oxaloacetate; Succinate; Thiamin diphosphate; Malonyl-CoA; Succinyl-CoA; beta-Alanine; Propanoyl-CoA; 2-Oxobutanoate; Glycerone phosphate; Propanoate; (S)-Lactate; 3-Oxopropanoate; (S)-Lactaldehyde; Propanal; Acrylic acid; Methylglyoxal; Propane-1,2-diol; (S)-Methylmalonyl-CoA; Propynoate; Lactoyl-CoA; Propenoyl-CoA; 3-Hydroxypropanoate; (R)-Methylmalonyl-CoA; Methylmalonate; 2-Methylcitrate; beta-Alanyl-CoA; Propanoyl phosphate; (Z)-But-2-ene-1,2,3-tricarboxylate; (2S,3R)-3-Hydroxybutane-1,2,3-tricarboxylate; Hydroxyacetone; 3-Hydroxypropionyl-CoA; Propane-1-ol; Propionyladenylate; 2-Hydroxybutanoic acid; 3-Oxopropionyl-CoA; (S)-Methylmalonate semialdehyde; Enzyme N6-(lipoyl)lysine; Enzyme N6-(dihydrolipoyl)lysine; 2-(alpha-Hydroxypropyl)thiamine diphosphate; Enzyme N6-(S-propyldihydrolipoyl)lysine; 2-Methyl-trans-aconitate

[Modules complete in this genome]
  Propanoyl-CoA metabolism, propanoyl-CoA => succinyl-CoA (M00741)

[Related pathways]
  Glycolysis / Gluconeogenesis; Citrate cycle (TCA cycle); Glycine, serine and threonine metabolism; Cysteine and methionine metabolism; Valine, leucine and isoleucine degradation; beta-Alanine metabolism; Pyruvate metabolism; Pantothenate and CoA biosynthesis
